Organism: Trichuris trichiura. Proteins placed by automatic annotation (unreviewed entries).

Other members. Genes: TTRE_0000780101 (A0A077ZGF9)

Pathway: L-cysteine biosynthesis (amino-acid biosynthesis) in Trichuris trichiura.
